Oxidoreductases: acting on the aldehyde or oxo group of donors (EC 1.2) in the metabolic network bigg_iAF987 of Geobacter metallireducens (strain ATCC 53774 / DSM 7210 / GS-15)

- Glycolaldehyde dehydrogenase (GCALDD): NAD(+) + glycolaldehyde + H2O => NADH + 2 H(+) + glycolate [cytoplasm]. EC 1.2.1.3, 1.2.1.21, 1.2.1.19, 1.2.1.5
- 4-hydroxybenzaldehyde dehydrogenase (VNDH_2): NADH + 4-hydroxybenzoate + 2 H(+) <=> NAD(+) + 4-hydroxybenzaldehyde + H2O [cytoplasm]. Genes: Gmet_2131. EC 1.2.1.64
- Glutamyl-tRNA reductase (GLUTRR): NADPH + L-Glutamyl-tRNA(Glu) => NADP(+) + (S)-4-amino-5-oxopentanoate + a tRNAglu [cytoplasm]. Genes: Gmet_3233. EC 1.2.1.70
- 2-Oxobutanoate dehydrogenase, cytosolic (OBDHc): CoA + NAD(+) + 2-oxobutanoate => propanoyl-CoA + NADH + CO2 [cytoplasm]. Genes: (Gmet_2764 and Gmet_2511 and Gmet_2510 and Gmet_2509) or (Gmet_2511 and Gmet_2510 and Gmet_2509 and Gmet_1896). EC 1.2.4.4, 2.3.1.168
- Succinyl-coA reductase (NADPH) (SSCOARy): succinyl-CoA + NADPH + H(+) <=> CoA + NADP(+) + succinate semialdehyde [cytoplasm]. Genes: Gmet_3395. EC 1.2.1.76
- 2-Oxogluterate dehydrogenase (AKGDH): CoA + NAD(+) + 2-oxoglutarate => succinyl-CoA + NADH + CO2 [cytoplasm]. Genes: (Gmet_2769 and Gmet_2766 and Gmet_2764) or (Gmet_2769 and Gmet_2766 and Gmet_1896). EC 1.2.4.2, 1.8.1.4, 2.3.1.61
- Glyceraldehyde-3-phosphate dehydrogenase (GAPD): (2R)-3-phospho-glyceroyl phosphate + NADH + 3 H(+) <=> NAD(+) + glyceraldehyde 3-phosphate + phosphate [cytoplasm]. Genes: Gmet_1946 or Gmet_1211. EC 1.2.1.12
- N-acetyl-g-glutamyl-phosphate reductase (AGPR): N-acetyl-L-glutamate 5-semialdehyde + NADP(+) + phosphate <=> NADPH + N-acetyl-L-glutamyl 5-phosphate + H(+) [cytoplasm]. Genes: Gmet_0608. EC 1.2.1.38
- Aspartate-semialdehyde dehydrogenase (ASAD): 4-phospho-L-aspartate + NADPH + H(+) <=> NADP(+) + L-aspartate 4-semialdehyde + phosphate [cytoplasm]. Genes: Gmet_0604 or Gmet_0603. EC 1.2.1.11
- Benzaldehyde dehydrogenase (BZDH): NADH + 2 H(+) + benzoate <=> NAD(+) + benzaldehyde + H2O [cytoplasm]. Genes: Gmet_2131. EC 1.2.1.28, 1.2.1.19, 1.2.1.3, 1.2.1.5
- Erythrose 4-phosphate dehydrogenase (E4PD): NADH + 4-phospho-D-erythronate + 2 H(+) <=> NAD(+) + D-erythrose 4-phosphate + H2O [cytoplasm]. Genes: Gmet_1946. EC 1.2.1.72
- Glutamate-5-semialdehyde dehydrogenase (G5SD): L-glutamyl 5-phosphate + NADPH + H(+) => L-glutamate 5-semialdehyde + NADP(+) + phosphate [cytoplasm]. Genes: Gmet_3199. EC 1.2.1.41
